Organism: Sulfurospirillum diekertiae. Proteins placed by automatic annotation (unreviewed entries).

Sub-pathway: isopentenyl diphosphate from 1-deoxy-D-xylulose 5-phosphate
Step 1 of 6: 1-deoxy-D-xylulose-5-phosphate reductoisomerase (EC 1.1.1.267). Genes: dxr (Sdiek1_2933, A0A1Y0HRY3)
  2-C-methyl-D-erythritol 4-phosphate + NADP(+) = 1-deoxy-D-xylulose 5-phosphate + NADPH + H(+) [RHEA:13717]
Step 3 of 6: 4-(cytidine 5'-diphospho)-2-C-methyl-D-erythritol kinase (EC 2.7.1.148). Genes: ispE (Sdiek1_2096, A0A1Y0HPJ4)
  4-CDP-2-C-methyl-D-erythritol + ATP = 4-CDP-2-C-methyl-D-erythritol 2-phosphate + ADP + H(+) [RHEA:18437]
Step 4 of 6: 2-C-methyl-D-erythritol 2,4-cyclodiphosphate synthase (EC 4.6.1.12); 2-C-methyl-D-erythritol 4-phosphate cytidylyltransferase (EC 2.7.7.60). Genes: ispDF (Sdiek1_2211, A0A1Y0HQ96)
  4-CDP-2-C-methyl-D-erythritol 2-phosphate = 2-C-methyl-D-erythritol 2,4-cyclic diphosphate + CMP [RHEA:23864]
  2-C-methyl-D-erythritol 4-phosphate + CTP + H(+) = 4-CDP-2-C-methyl-D-erythritol + diphosphate [RHEA:13429]
Step 5 of 6: (E)-4-hydroxy-3-methylbut-2-enyl-diphosphate synthase (flavodoxin) (EC 1.17.7.3). Genes: ispG (Sdiek1_2060, A0A1Y0HM75)
  (2E)-4-hydroxy-3-methylbut-2-enyl diphosphate + oxidized [flavodoxin] + H2O + 2 H(+) = 2-C-methyl-D-erythritol 2,4-cyclic diphosphate + reduced [flavodoxin] [RHEA:43604]
Step 6 of 6: 4-hydroxy-3-methylbut-2-enyl diphosphate reductase (EC 1.17.7.4). Genes: ispH (Sdiek1_0733, A0A1Y0HII3)
  dimethylallyl diphosphate + 2 oxidized [2Fe-2S]-[ferredoxin] + H2O = (2E)-4-hydroxy-3-methylbut-2-enyl diphosphate + 2 reduced [2Fe-2S]-[ferredoxin] + 2 H(+) [RHEA:24825]
  isopentenyl diphosphate + 2 oxidized [2Fe-2S]-[ferredoxin] + H2O = (2E)-4-hydroxy-3-methylbut-2-enyl diphosphate + 2 reduced [2Fe-2S]-[ferredoxin] + 2 H(+) [RHEA:24488]

Pathway: isopentenyl diphosphate biosynthesis via DXP pathway (isoprenoid biosynthesis) in Sulfurospirillum diekertiae.
